MapMan bin: Lipid metabolism > glycerolipid metabolism > phosphatidylserine biosynthesis > CDP-diacylglycerol pathway
Species: Marchantia polymorpha
Database: MapMan bin assignment (MapMan store resource 538)
Identifier: 5.2.6.2
Parent bin: Lipid metabolism > glycerolipid metabolism > phosphatidylserine biosynthesis
Child terms with annotated genes: Lipid metabolism > glycerolipid metabolism > phosphatidylserine biosynthesis > CDP-diacylglycerol pathway > CDP-diacylglycerol phosphatidylserine synthase (1)

Lipid metabolism > glycerolipid metabolism > phosphatidylserine biosynthesis > CDP-diacylglycerol pathway > CDP-diacylglycerol phosphatidylserine synthase (1):
mapoly0167s0008
